Reactions with no subsystem in Psychrobacter glaciei (part 2 of 3)
Subsystem of Psychrobacter_glaciei_S2_bc02__testmultiplegenomes_RAST_fbamodel_SEED_model (TheMEMOLab/SalmonMicrobialGenomeAtlas_SMGA), a genome-scale metabolic model of Psychrobacter glaciei. It holds 292 reactions and 253 genes.

106. anteisoheptadecanoyl-glycerol-3-phosphate O-acyltransferase, EC 2.3.1.15
   Glycerol-3-phosphate + fa12coa → CoA + 1-anteisoheptadecanoyl-sn-glycerol 3-phosphate  (cytosol_0)
   Genes: Psychrobacter_glaciei_S2_bc02__testmultiplegenomes.RAST.CDS.2185 or Psychrobacter_glaciei_S2_bc02__testmultiplegenomes.RAST.CDS.2184

107. glycerol 3 phosphate acyl coa acyltransferase 16 0, EC 2.3.1.15
   H+ + Glycerol-3-phosphate + Palmitoyl-CoA → CoA + 1-hexadecanoyl-sn-glycerol 3-phosphate  (cytosol_0)
   Genes: Psychrobacter_glaciei_S2_bc02__testmultiplegenomes.RAST.CDS.2185 or Psychrobacter_glaciei_S2_bc02__testmultiplegenomes.RAST.CDS.2184

108. anteisoheptadecanoyl-CDPdiacylglycerol:sn-glycerol-3-phosphate 3-phosphatidyltransferase, EC 2.7.8.5
   Glycerol-3-phosphate + CDP-1,2-dianteisoheptadecanoylglycerol ⇌ CMP + Dianteisoheptadecanoylphosphatidylglycerophosphate  (cytosol_0)
   Genes: Psychrobacter_glaciei_S2_bc02__testmultiplegenomes.RAST.CDS.2294

109. anteisoheptadecanoyl-Phosphatidylglycerophosphate phosphohydrolase, EC 3.1.3.27
   H2O + Dianteisoheptadecanoylphosphatidylglycerophosphate → Phosphate + H+ + Dianteisoheptadecanoylphosphatidylglycerol  (cytosol_0)
   Genes: Psychrobacter_glaciei_S2_bc02__testmultiplegenomes.RAST.CDS.1851

110. isoheptadecanoyl-CDPdiacylglycerol:sn-glycerol-3-phosphate 3-phosphatidyltransferase, EC 2.7.8.5
   Glycerol-3-phosphate + CDP-1,2-diisoheptadecanoylglycerol ⇌ CMP + Diisoheptadecanoylphosphatidylglycerophosphate  (cytosol_0)
   Genes: Psychrobacter_glaciei_S2_bc02__testmultiplegenomes.RAST.CDS.2294

111. isoheptadecanoyl-Phosphatidylglycerophosphate phosphohydrolase, EC 3.1.3.27
   H2O + Diisoheptadecanoylphosphatidylglycerophosphate → Phosphate + H+ + Diisoheptadecanoylphosphatidylglycerol  (cytosol_0)
   Genes: Psychrobacter_glaciei_S2_bc02__testmultiplegenomes.RAST.CDS.1851

112. glycerol-3-phosphate acyltransferase (C16:0), EC 2.3.1.15
   2 H+ + Glycerol-3-phosphate + Palmitoyl-ACP → ACP + 1-hexadecanoyl-sn-glycerol 3-phosphate  (cytosol_0)
   Genes: (Psychrobacter_glaciei_S2_bc02__testmultiplegenomes.RAST.CDS.2185 or Psychrobacter_glaciei_S2_bc02__testmultiplegenomes.RAST.CDS.2184) or Psychrobacter_glaciei_S2_bc02__testmultiplegenomes.RAST.CDS.2749

113. Lysophospholipase L1 (2-acylglycerophosphotidate, n-C16:1) (periplasm), EC 3.1.1.5
   H2O + 1-hexadec-9-enoyl-sn-glycerol 3-phosphate ⇌ 2 H+ + Glycerol-3-phosphate + hexadecenoate  (cytosol_0)
   Genes: Psychrobacter_glaciei_S2_bc02__testmultiplegenomes.RAST.CDS.3054 or Psychrobacter_glaciei_S2_bc02__testmultiplegenomes.RAST.CDS.1137

114. isotetradecanoyl-CDPdiacylglycerol:sn-glycerol-3-phosphate 3-phosphatidyltransferase, EC 2.7.8.5
   Glycerol-3-phosphate + CDP-1,2-diisotetradecanoylglycerol ⇌ CMP + Diisotetradecanoylphosphatidylglycerophosphate  (cytosol_0)
   Genes: Psychrobacter_glaciei_S2_bc02__testmultiplegenomes.RAST.CDS.2294

115. isotetradecanoyl-Phosphatidylglycerophosphate phosphohydrolase, EC 3.1.3.27
   H2O + Diisotetradecanoylphosphatidylglycerophosphate → Phosphate + H+ + Diisotetradecanoylphosphatidylglycerol  (cytosol_0)
   Genes: Psychrobacter_glaciei_S2_bc02__testmultiplegenomes.RAST.CDS.1851

116. Phosphatidylglycerol synthase (n-C12:0), EC 2.7.8.5
   Glycerol-3-phosphate + CDP-1,2-didodecanoylglycerol ⇌ CMP + Phosphatidylglycerophosphate didodecanoyl  (cytosol_0)
   Genes: Psychrobacter_glaciei_S2_bc02__testmultiplegenomes.RAST.CDS.2294

117. phosphatidylglycerol phosphate phosphatase (n-C14:0), EC 3.1.3.27
   H2O + Phosphatidylglycerophosphate didodecanoyl → Phosphate + H+ + Phosphatidylglycerol didodecanoyl  (cytosol_0)
   Genes: Psychrobacter_glaciei_S2_bc02__testmultiplegenomes.RAST.CDS.1851

118. Phosphatidylglycerol synthase (n-C16:1), EC 2.7.8.5
   Glycerol-3-phosphate + CDP-1,2-dihexadec-9-enoylglycerol ⇌ CMP + Phosphatidylglycerophosphate dihexadec-9-enoyl  (cytosol_0)
   Genes: Psychrobacter_glaciei_S2_bc02__testmultiplegenomes.RAST.CDS.2294

119. phosphatidylglycerol phosphate phosphatase (n-C16:1), EC 3.1.3.27
   H2O + Phosphatidylglycerophosphate dihexadec-9-enoyl → Phosphate + H+ + Phosphatidylglycerol dihexadec-9-enoyl  (cytosol_0)
   Genes: Psychrobacter_glaciei_S2_bc02__testmultiplegenomes.RAST.CDS.1851

120. Lysophospholipase L1 (2-acylglycerophosphoglycerol, n-C16:1) (periplasm), EC 3.1.1.5
   H2O + 1-Acyl-sn-glycero-3-phosphoglycerol hexadec-9-enoyl ⇌ H+ + Glycerophosphoglycerol + hexadecenoate  (cytosol_0)
   Genes: Psychrobacter_glaciei_S2_bc02__testmultiplegenomes.RAST.CDS.1137 or Psychrobacter_glaciei_S2_bc02__testmultiplegenomes.RAST.CDS.3054

121. Glycerophosphodiester phosphodiesterase (Glycerophosphoglycerol), EC 3.1.4.46
   H2O + Glycerophosphoglycerol → H+ + Glycerol-3-phosphate + Glycerol  (cytosol_0)
   Genes: Psychrobacter_glaciei_S2_bc02__testmultiplegenomes.RAST.CDS.3040 or Psychrobacter_glaciei_S2_bc02__testmultiplegenomes.RAST.CDS.3039 or Psychrobacter_glaciei_S2_bc02__testmultiplegenomes.RAST.CDS.20

122. Lysophospholipase L2 (2-acylglycerophosphoglycerol, n-C12:0), EC 3.1.1.5
   H2O + 2-Acyl-sn-glycero-3-phosphoglycerol dodecanoyl ⇌ H+ + ddca + Glycerophosphoglycerol  (cytosol_0)
   Genes: Psychrobacter_glaciei_S2_bc02__testmultiplegenomes.RAST.CDS.3054 or Psychrobacter_glaciei_S2_bc02__testmultiplegenomes.RAST.CDS.1137

123. Lysophospholipase L1 (2-acylglycerophosphoethanolamine, n-C12:0) (periplasm), EC 3.1.1.5
   H2O + 1-Acyl-sn-glycero-3-phosphoethanolamine dodecanoyl ⇌ H+ + Glycerophosphoethanolamine + ddca  (cytosol_0)
   Genes: Psychrobacter_glaciei_S2_bc02__testmultiplegenomes.RAST.CDS.1137 or Psychrobacter_glaciei_S2_bc02__testmultiplegenomes.RAST.CDS.3054

124. Lysophospholipase L2 (2-acylglycerophosphoethanolamine, n-C18:1), EC 3.1.1.5
   H2O + 2-Acyl-sn-glycero-3-phosphoethanolamine octadec-11-enoyl ⇌ H+ + Glycerophosphoethanolamine + octadecenoate  (cytosol_0)
   Genes: Psychrobacter_glaciei_S2_bc02__testmultiplegenomes.RAST.CDS.1137 or Psychrobacter_glaciei_S2_bc02__testmultiplegenomes.RAST.CDS.3054

125. Lysophospholipase L2 (2-acylglycerophosphoethanolamine, n-C18:0), EC 3.1.1.5
   H2O + 2-Acyl-sn-glycero-3-phosphoethanolamine (n-C18:0) ⇌ H+ + Glycerophosphoethanolamine + ocdca  (cytosol_0)
   Genes: Psychrobacter_glaciei_S2_bc02__testmultiplegenomes.RAST.CDS.1137 or Psychrobacter_glaciei_S2_bc02__testmultiplegenomes.RAST.CDS.3054

126. Lysophospholipase L1 (2-acylglycerophosphoethanolamine, n-C14:0) (periplasm), EC 3.1.1.5
   H2O + 1-Acyl-sn-glycero-3-phosphoethanolamine tetradecanoyl ⇌ H+ + Glycerophosphoethanolamine + Myristic acid  (cytosol_0)
   Genes: Psychrobacter_glaciei_S2_bc02__testmultiplegenomes.RAST.CDS.1137 or Psychrobacter_glaciei_S2_bc02__testmultiplegenomes.RAST.CDS.3054

127. Lysophospholipase L1 (2-acylglycerophosphoethanolamine, n-C16:0) (periplasm), EC 3.1.1.5
   H2O + 1-Acyl-sn-glycero-3-phosphoethanolamine hexadecanoyl ⇌ H+ + Palmitate + Glycerophosphoethanolamine  (cytosol_0)
   Genes: Psychrobacter_glaciei_S2_bc02__testmultiplegenomes.RAST.CDS.3054 or Psychrobacter_glaciei_S2_bc02__testmultiplegenomes.RAST.CDS.1137

128. Lysophospholipase L1 (2-acylglycerophosphoglycerol, n-C16:0) (periplasm), EC 3.1.1.5
   H2O + 1-Acyl-sn-glycero-3-phosphoglycerol hexadecanoyl ⇌ H+ + Palmitate + Glycerophosphoglycerol  (cytosol_0)
   Genes: Psychrobacter_glaciei_S2_bc02__testmultiplegenomes.RAST.CDS.1137 or Psychrobacter_glaciei_S2_bc02__testmultiplegenomes.RAST.CDS.3054

129. Lysophospholipase L1 (2-acylglycerophosphoglycerol, n-C18:0) (periplasm), EC 3.1.1.5
   H2O + 1-Acyl-sn-glycero-3-phosphoglycerol octadecanoyl ⇌ H+ + ocdca + Glycerophosphoglycerol  (cytosol_0)
   Genes: Psychrobacter_glaciei_S2_bc02__testmultiplegenomes.RAST.CDS.1137 or Psychrobacter_glaciei_S2_bc02__testmultiplegenomes.RAST.CDS.3054

130. Phospholipase A1 (phosphatidate, n-C18:0) (periplasm), EC 3.1.1.32
   H2O + 1,2-dioctadecanoyl-sn-glycerol 3-phosphate ⇌ H+ + ocdca + 2-octadecanoyl-sn-glycerol 3-phosphate  (cytosol_0)
   Genes: Psychrobacter_glaciei_S2_bc02__testmultiplegenomes.RAST.CDS.2372

131. Lysophospholipase L2 (2-acylglycerophosphoglycerol, n-C18:0), EC 3.1.1.5
   H2O + 2-Acyl-sn-glycero-3-phosphoglycerol octadecanoyl ⇌ H+ + ocdca + Glycerophosphoglycerol  (cytosol_0)
   Genes: Psychrobacter_glaciei_S2_bc02__testmultiplegenomes.RAST.CDS.3054 or Psychrobacter_glaciei_S2_bc02__testmultiplegenomes.RAST.CDS.1137

132. Lysophospholipase L1 (2-acylglycerophosphoglycerol, n-C14:1) (periplasm), EC 3.1.1.5
   H2O + 1-Acyl-sn-glycero-3-phosphoglycerol tetradec-7-enoyl ⇌ H+ + Glycerophosphoglycerol + tetradecenoate  (cytosol_0)
   Genes: Psychrobacter_glaciei_S2_bc02__testmultiplegenomes.RAST.CDS.1137 or Psychrobacter_glaciei_S2_bc02__testmultiplegenomes.RAST.CDS.3054

133. Lysophospholipase L2 (2-acylglycerophosphoglycerol, n-C14:0), EC 3.1.1.5
   H2O + 2-Acyl-sn-glycero-3-phosphoglycerol tetradecanoyl ⇌ H+ + Glycerophosphoglycerol + Myristic acid  (cytosol_0)
   Genes: Psychrobacter_glaciei_S2_bc02__testmultiplegenomes.RAST.CDS.1137 or Psychrobacter_glaciei_S2_bc02__testmultiplegenomes.RAST.CDS.3054

134. Lysophospholipase L2 (2-acylglycerophosphoglycerol, n-C18:1), EC 3.1.1.5
   H2O + 2-Acyl-sn-glycero-3-phosphoglycerol octadec-11-enoyl ⇌ H+ + Glycerophosphoglycerol + octadecenoate  (cytosol_0)
   Genes: Psychrobacter_glaciei_S2_bc02__testmultiplegenomes.RAST.CDS.1137 or Psychrobacter_glaciei_S2_bc02__testmultiplegenomes.RAST.CDS.3054

135. Lysophospholipase L1 (2-acylglycerophosphoglycerol, n-C12:0) (periplasm), EC 3.1.1.5
   H2O + 1-Acyl-sn-glycero-3-phosphoglycerol dodecanoyl ⇌ H+ + ddca + Glycerophosphoglycerol  (cytosol_0)
   Genes: Psychrobacter_glaciei_S2_bc02__testmultiplegenomes.RAST.CDS.1137 or Psychrobacter_glaciei_S2_bc02__testmultiplegenomes.RAST.CDS.3054

136. Lysophospholipase L1 (2-acylglycerophosphoglycerol, n-C14:0) (periplasm), EC 3.1.1.5
   H2O + 1-Acyl-sn-glycero-3-phosphoglycerol tetradecanoyl ⇌ H+ + Glycerophosphoglycerol + Myristic acid  (cytosol_0)
   Genes: Psychrobacter_glaciei_S2_bc02__testmultiplegenomes.RAST.CDS.1137 or Psychrobacter_glaciei_S2_bc02__testmultiplegenomes.RAST.CDS.3054

137. Lysophospholipase L1 (2-acylglycerophosphoglycerol, n-C18:1) (periplasm), EC 3.1.1.5
   H2O + 1-Acyl-sn-glycero-3-phosphoglycerol octadec-11-enoyl ⇌ H+ + Glycerophosphoglycerol + octadecenoate  (cytosol_0)
   Genes: Psychrobacter_glaciei_S2_bc02__testmultiplegenomes.RAST.CDS.1137 or Psychrobacter_glaciei_S2_bc02__testmultiplegenomes.RAST.CDS.3054

138. Lysophospholipase L2 (2-acylglycerophosphoglycerol, n-C16:1), EC 3.1.1.5
   H2O + 2-Acyl-sn-glycero-3-phosphoglycerol hexadec-9-enoyl ⇌ H+ + Glycerophosphoglycerol + hexadecenoate  (cytosol_0)
   Genes: Psychrobacter_glaciei_S2_bc02__testmultiplegenomes.RAST.CDS.3054 or Psychrobacter_glaciei_S2_bc02__testmultiplegenomes.RAST.CDS.1137

139. fatty-acid--CoA ligase (hexadecenoate), peroxisomal
   ATP + CoA + hexadecenoate → PPi + AMP + Hexadecenoyl-CoA  (cytosol_0)
   Genes: Psychrobacter_glaciei_S2_bc02__testmultiplegenomes.RAST.CDS.1551 or Psychrobacter_glaciei_S2_bc02__testmultiplegenomes.RAST.CDS.150 or Psychrobacter_glaciei_S2_bc02__testmultiplegenomes.RAST.CDS.902 or Psychrobacter_glaciei_S2_bc02__testmultiplegenomes.RAST.CDS.151 or Psychrobacter_glaciei_S2_bc02__testmultiplegenomes.RAST.CDS.2286 or Psychrobacter_glaciei_S2_bc02__testmultiplegenomes.RAST.CDS.2228 or Psychrobacter_glaciei_S2_bc02__testmultiplegenomes.RAST.CDS.1550 or Psychrobacter_glaciei_S2_bc02__testmultiplegenomes.RAST.CDS.901

140. Lysophospholipase L2 (2-acylglycerophosphoethanolamine, n-C16:1), EC 3.1.1.5
   H2O + 2-Acyl-sn-glycero-3-phosphoethanolamine hexadec-9-enoyl ⇌ H+ + Glycerophosphoethanolamine + hexadecenoate  (cytosol_0)
   Genes: Psychrobacter_glaciei_S2_bc02__testmultiplegenomes.RAST.CDS.3054 or Psychrobacter_glaciei_S2_bc02__testmultiplegenomes.RAST.CDS.1137

141. Lysophospholipase L1 (2-acylglycerophosphoethanolamine, n-C14:1) (periplasm), EC 3.1.1.5
   H2O + 1-Acyl-sn-glycero-3-phosphoethanolamine tetradec-7-enoyl ⇌ H+ + Glycerophosphoethanolamine + tetradecenoate  (cytosol_0)
   Genes: Psychrobacter_glaciei_S2_bc02__testmultiplegenomes.RAST.CDS.1137 or Psychrobacter_glaciei_S2_bc02__testmultiplegenomes.RAST.CDS.3054

142. fatty-acid--CoA ligase (octadecenoate)
   ATP + CoA + octadecenoate → PPi + AMP + Octadecenoyl-CoA  (cytosol_0)
   Genes: Psychrobacter_glaciei_S2_bc02__testmultiplegenomes.RAST.CDS.902 or Psychrobacter_glaciei_S2_bc02__testmultiplegenomes.RAST.CDS.150 or Psychrobacter_glaciei_S2_bc02__testmultiplegenomes.RAST.CDS.1551 or Psychrobacter_glaciei_S2_bc02__testmultiplegenomes.RAST.CDS.901 or Psychrobacter_glaciei_S2_bc02__testmultiplegenomes.RAST.CDS.1550 or Psychrobacter_glaciei_S2_bc02__testmultiplegenomes.RAST.CDS.2286 or Psychrobacter_glaciei_S2_bc02__testmultiplegenomes.RAST.CDS.2228 or Psychrobacter_glaciei_S2_bc02__testmultiplegenomes.RAST.CDS.151

143. DNA replication
   → DNA replication  (cytosol_0)
   Genes: (Psychrobacter_glaciei_S2_bc02__testmultiplegenomes.RAST.CDS.938 or Psychrobacter_glaciei_S2_bc02__testmultiplegenomes.RAST.CDS.936 or Psychrobacter_glaciei_S2_bc02__testmultiplegenomes.RAST.CDS.937) or (Psychrobacter_glaciei_S2_bc02__testmultiplegenomes.RAST.CDS.2927 and Psychrobacter_glaciei_S2_bc02__testmultiplegenomes.RAST.CDS.2926 and (Psychrobacter_glaciei_S2_bc02__testmultiplegenomes.RAST.CDS.180 or Psychrobacter_glaciei_S2_bc02__testmultiplegenomes.RAST.CDS.181) and Psychrobacter_glaciei_S2_bc02__testmultiplegenomes.RAST.CDS.1135 and (Psychrobacter_glaciei_S2_bc02__testmultiplegenomes.RAST.CDS.1971 or Psychrobacter_glaciei_S2_bc02__testmultiplegenomes.RAST.CDS.1972) and (Psychrobacter_glaciei_S2_bc02__testmultiplegenomes.RAST.CDS.2494 or Psychrobacter_glaciei_S2_bc02__testmultiplegenomes.RAST.CDS.2493 or Psychrobacter_glaciei_S2_bc02__testmultiplegenomes.RAST.CDS.2492) and Psychrobacter_glaciei_S2_bc02__testmultiplegenomes.RAST.CDS.1973 and (Psychrobacter_glaciei_S2_bc02__testmultiplegenomes.RAST.CDS.1977 or Psychrobacter_glaciei_S2_bc02__testmultiplegenomes.RAST.CDS.1976) and (Psychrobacter_glaciei_S2_bc02__testmultiplegenomes.RAST.CDS.398 or Psychrobacter_glaciei_S2_bc02__testmultiplegenomes.RAST.CDS.1319) and (Psychrobacter_glaciei_S2_bc02__testmultiplegenomes.RAST.CDS.588 or Psychrobacter_glaciei_S2_bc02__testmultiplegenomes.RAST.CDS.589) and Psychrobacter_glaciei_S2_bc02__testmultiplegenomes.RAST.CDS.1238 and Psychrobacter_glaciei_S2_bc02__testmultiplegenomes.RAST.CDS.748 and Psychrobacter_glaciei_S2_bc02__testmultiplegenomes.RAST.CDS.2813 and Psychrobacter_glaciei_S2_bc02__testmultiplegenomes.RAST.CDS.1375) or Psychrobacter_glaciei_S2_bc02__testmultiplegenomes.RAST.CDS.2044 or Psychrobacter_glaciei_S2_bc02__testmultiplegenomes.RAST.CDS.72

144. aminopeptidase, EC 3.4.13.18
   H2O + gly-asp-L ⇌ Glycine + L-Aspartate  (cytosol_0)
   Genes: Psychrobacter_glaciei_S2_bc02__testmultiplegenomes.RAST.CDS.2612 or Psychrobacter_glaciei_S2_bc02__testmultiplegenomes.RAST.CDS.62 or Psychrobacter_glaciei_S2_bc02__testmultiplegenomes.RAST.CDS.2045

145. Gly-Phe aminopeptidase, EC 3.4.11.2
   H2O + Gly-Phe ⇌ Glycine + L-Phenylalanine  (cytosol_0)
   Genes: Psychrobacter_glaciei_S2_bc02__testmultiplegenomes.RAST.CDS.2612 or Psychrobacter_glaciei_S2_bc02__testmultiplegenomes.RAST.CDS.62 or Psychrobacter_glaciei_S2_bc02__testmultiplegenomes.RAST.CDS.2045

146. aminopeptidase, EC 3.4.13.18
   H2O + L-alanylglycine ⇌ Glycine + L-Alanine  (cytosol_0)
   Genes: Psychrobacter_glaciei_S2_bc02__testmultiplegenomes.RAST.CDS.2612 or Psychrobacter_glaciei_S2_bc02__testmultiplegenomes.RAST.CDS.62 or Psychrobacter_glaciei_S2_bc02__testmultiplegenomes.RAST.CDS.2045

147. Gly-Try aminopeptidase, EC 3.4.11.2
   H2O + Gly-Tyr ⇌ Glycine + L-Tyrosine  (cytosol_0)
   Genes: Psychrobacter_glaciei_S2_bc02__testmultiplegenomes.RAST.CDS.2612 or Psychrobacter_glaciei_S2_bc02__testmultiplegenomes.RAST.CDS.62 or Psychrobacter_glaciei_S2_bc02__testmultiplegenomes.RAST.CDS.2045

148. aminopeptidase, EC 3.4.13.18
   H2O + Gly-Gln ⇌ Glycine + L-Glutamine  (cytosol_0)
   Genes: Psychrobacter_glaciei_S2_bc02__testmultiplegenomes.RAST.CDS.2612 or Psychrobacter_glaciei_S2_bc02__testmultiplegenomes.RAST.CDS.62 or Psychrobacter_glaciei_S2_bc02__testmultiplegenomes.RAST.CDS.2045

149. Gly-Cys aminopeptidase, EC 3.4.11.2
   H2O + Gly-Cys ⇌ Glycine + L-Cysteine  (cytosol_0)
   Genes: Psychrobacter_glaciei_S2_bc02__testmultiplegenomes.RAST.CDS.2612 or Psychrobacter_glaciei_S2_bc02__testmultiplegenomes.RAST.CDS.62 or Psychrobacter_glaciei_S2_bc02__testmultiplegenomes.RAST.CDS.2045

150. methionyl aminopeptidase
   H2O + gly-glu-L ⇌ L-Glutamate + Glycine  (cytosol_0)
   Genes: Psychrobacter_glaciei_S2_bc02__testmultiplegenomes.RAST.CDS.2612 or Psychrobacter_glaciei_S2_bc02__testmultiplegenomes.RAST.CDS.62 or Psychrobacter_glaciei_S2_bc02__testmultiplegenomes.RAST.CDS.2045

151. 10-Formyltetrahydrofolate:L-glutamate ligase (ADP-forming), EC 6.3.2.12, 6.3.2.17
   ATP + L-Glutamate + 10-Formyltetrahydrofolate → ADP + Phosphate + H+ + 10-Formyl-THF-L-glutamate  (cytosol_0)
   Genes: Psychrobacter_glaciei_S2_bc02__testmultiplegenomes.RAST.CDS.2696 and Psychrobacter_glaciei_S2_bc02__testmultiplegenomes.RAST.CDS.2696

152. methionyl aminopeptidase
   H2O + ala-L-glu-L ⇌ L-Glutamate + L-Alanine  (cytosol_0)
   Genes: Psychrobacter_glaciei_S2_bc02__testmultiplegenomes.RAST.CDS.2612 or Psychrobacter_glaciei_S2_bc02__testmultiplegenomes.RAST.CDS.62 or Psychrobacter_glaciei_S2_bc02__testmultiplegenomes.RAST.CDS.2045

153. gamma glutamyltranspeptidase family protein, EC 2.3.2.2
   L-Glutamate + H+ + L-3-Cyanoalanine → H2O + CO2 + gamma-Glutamyl-3-aminopropiononitrile  (cytosol_0)
   Genes: Psychrobacter_glaciei_S2_bc02__testmultiplegenomes.RAST.CDS.190 or Psychrobacter_glaciei_S2_bc02__testmultiplegenomes.RAST.CDS.189

154. methionyl aminopeptidase
   H2O + ala-L-Thr-L ⇌ L-Alanine + L-Threonine  (cytosol_0)
   Genes: Psychrobacter_glaciei_S2_bc02__testmultiplegenomes.RAST.CDS.2612 or Psychrobacter_glaciei_S2_bc02__testmultiplegenomes.RAST.CDS.62 or Psychrobacter_glaciei_S2_bc02__testmultiplegenomes.RAST.CDS.2045

155. aminopeptidase, EC 3.4.13.18
   H2O + Ala-Gln ⇌ L-Alanine + L-Glutamine  (cytosol_0)
   Genes: Psychrobacter_glaciei_S2_bc02__testmultiplegenomes.RAST.CDS.2612 or Psychrobacter_glaciei_S2_bc02__testmultiplegenomes.RAST.CDS.62 or Psychrobacter_glaciei_S2_bc02__testmultiplegenomes.RAST.CDS.2045

156. aminopeptidase, EC 3.4.13.18
   H2O + ala-L-asp-L ⇌ L-Alanine + L-Aspartate  (cytosol_0)
   Genes: Psychrobacter_glaciei_S2_bc02__testmultiplegenomes.RAST.CDS.2612 or Psychrobacter_glaciei_S2_bc02__testmultiplegenomes.RAST.CDS.62 or Psychrobacter_glaciei_S2_bc02__testmultiplegenomes.RAST.CDS.2045

157. aminopeptidase, EC 3.4.13.18
   H2O + Ala-His ⇌ L-Alanine + L-Histidine  (cytosol_0)
   Genes: Psychrobacter_glaciei_S2_bc02__testmultiplegenomes.RAST.CDS.2612 or Psychrobacter_glaciei_S2_bc02__testmultiplegenomes.RAST.CDS.62 or Psychrobacter_glaciei_S2_bc02__testmultiplegenomes.RAST.CDS.2045

158. methionyl aminopeptidase
   H2O + H+ + met-L-ala-L ⇌ L-Alanine + L-Methionine  (cytosol_0)
   Genes: Psychrobacter_glaciei_S2_bc02__testmultiplegenomes.RAST.CDS.2612 or Psychrobacter_glaciei_S2_bc02__testmultiplegenomes.RAST.CDS.62 or Psychrobacter_glaciei_S2_bc02__testmultiplegenomes.RAST.CDS.2045

159. aminopeptidase, EC 3.4.13.18
   H2O + Gly-Met ⇌ Glycine + L-Methionine  (cytosol_0)
   Genes: Psychrobacter_glaciei_S2_bc02__testmultiplegenomes.RAST.CDS.2612 or Psychrobacter_glaciei_S2_bc02__testmultiplegenomes.RAST.CDS.62 or Psychrobacter_glaciei_S2_bc02__testmultiplegenomes.RAST.CDS.2045

160. Gly-Leu aminopeptidase, EC 3.4.11.2
   H2O + Gly-Leu ⇌ Glycine + L-Leucine  (cytosol_0)
   Genes: Psychrobacter_glaciei_S2_bc02__testmultiplegenomes.RAST.CDS.2612 or Psychrobacter_glaciei_S2_bc02__testmultiplegenomes.RAST.CDS.62 or Psychrobacter_glaciei_S2_bc02__testmultiplegenomes.RAST.CDS.2045

161. methionyl aminopeptidase
   H2O + gly-asn-L ⇌ Glycine + L-Asparagine  (cytosol_0)
   Genes: Psychrobacter_glaciei_S2_bc02__testmultiplegenomes.RAST.CDS.2612 or Psychrobacter_glaciei_S2_bc02__testmultiplegenomes.RAST.CDS.62 or Psychrobacter_glaciei_S2_bc02__testmultiplegenomes.RAST.CDS.2045

162. L phenylalanine tetrahydrobiopterin oxygen oxidoreductase4 hydroxylating, EC 1.14.16.1
   O2 + L-Phenylalanine + Tetrahydrobiopterin → L-Tyrosine + 4a-Hydroxytetrahydrobiopterin  (cytosol_0)
   Genes: Psychrobacter_glaciei_S2_bc02__testmultiplegenomes.RAST.CDS.213

163. 4a-hydroxytetrahydrobiopterin hydro-lyase, EC 4.2.1.96
   4a-Hydroxytetrahydrobiopterin ⇌ H2O + Dihydrobiopterin  (cytosol_0)
   Genes: Psychrobacter_glaciei_S2_bc02__testmultiplegenomes.RAST.CDS.2179 or Psychrobacter_glaciei_S2_bc02__testmultiplegenomes.RAST.CDS.214

164. L-allo-threonine dehydrogenase
   NADP + L-Allothreonine ⇌ NADPH + H+ + L-2-Amino-acetoacetate  (cytosol_0)
   Genes: Psychrobacter_glaciei_S2_bc02__testmultiplegenomes.RAST.CDS.1683

165. P1 P5 bis5 adenosylpentaphosphate nucleotidohydrolase ATP forming, EC 3.6.1.61
   H2O + Bis(5'-adenosyl) pentaphosphate ⇌ ATP + ADP  (cytosol_0)
   Genes: Psychrobacter_glaciei_S2_bc02__testmultiplegenomes.RAST.CDS.660

166. Methyltransferase, EC 2.1.1.-
   S-Adenosyl-L-methionine + Tetrahydropteroyltri-L-glutamate → S-Adenosyl-homocysteine + H+ + 5-Methyltetrahydropteroyltri-L-glutamate  (cytosol_0)
   Genes: Psychrobacter_glaciei_S2_bc02__testmultiplegenomes.RAST.CDS.729

167. diacylglycerol kinase (n-C14:1), EC 2.7.1.107
   ATP + 1,2-Diacyl-sn-glycerol ditetradec-7-enoyl → ADP + 1,2-ditetradec-7-enoyl-sn-glycerol 3-phosphate  (cytosol_0)
   Genes: Psychrobacter_glaciei_S2_bc02__testmultiplegenomes.RAST.CDS.2644 or Psychrobacter_glaciei_S2_bc02__testmultiplegenomes.RAST.CDS.2996

168. CDP-diacylglycerol synthetase (n-C14:1), EC 2.7.7.41
   CTP + 1,2-ditetradec-7-enoyl-sn-glycerol 3-phosphate → PPi + H+ + CDP-1,2-ditetradec-7-enoylglycerol  (cytosol_0)
   Genes: Psychrobacter_glaciei_S2_bc02__testmultiplegenomes.RAST.CDS.2855 or Psychrobacter_glaciei_S2_bc02__testmultiplegenomes.RAST.CDS.1120

169. anteisoheptadecanoyl-Diacylglycerol kinase, EC 2.7.1.107
   ATP + 1,2-Dianteisoheptadecanoyl-sn-glycerol ⇌ ADP + 1,2-dianteisoheptadecanoyl-sn-glycerol 3-phosphate  (cytosol_0)
   Genes: Psychrobacter_glaciei_S2_bc02__testmultiplegenomes.RAST.CDS.2996 or Psychrobacter_glaciei_S2_bc02__testmultiplegenomes.RAST.CDS.2644

170. anteisoheptadecanoyl-phosphatidate cytidylyltransferase, EC 2.7.7.41
   CTP + 1,2-dianteisoheptadecanoyl-sn-glycerol 3-phosphate → PPi + H+ + CDP-1,2-dianteisoheptadecanoylglycerol  (cytosol_0)
   Genes: Psychrobacter_glaciei_S2_bc02__testmultiplegenomes.RAST.CDS.2855 or Psychrobacter_glaciei_S2_bc02__testmultiplegenomes.RAST.CDS.1120

171. 6-methyl-trans-oct-2-enoyl-ACP:NAD+ oxidoreductase (A-specific), EC 1.3.1.0
   NADH + H+ + 6-methyl-trans-oct-2-enoyl-ACP → NAD + 6-methyl-octanoyl-ACP  (cytosol_0)
   Genes: Psychrobacter_glaciei_S2_bc02__testmultiplegenomes.RAST.CDS.619

172. 5-methyl-3-hydroxy-hexanoyl-ACP hydro-lyase, EC 4.2.1.0
   5-methyl-3-hydroxy-hexanoyl-ACP ⇌ H2O + 5-methyl-trans-hex-2-enoyl-ACP  (cytosol_0)
   Genes: Psychrobacter_glaciei_S2_bc02__testmultiplegenomes.RAST.CDS.1112 or Psychrobacter_glaciei_S2_bc02__testmultiplegenomes.RAST.CDS.1113

173. 5-methyl-trans-hex-2-enoyl-ACP:NAD+ oxidoreductase (A-specific), EC 1.3.1.0
   NADH + H+ + 5-methyl-trans-hex-2-enoyl-ACP → NAD + 5-methyl-hexanoyl-ACP  (cytosol_0)
   Genes: Psychrobacter_glaciei_S2_bc02__testmultiplegenomes.RAST.CDS.619

174. Branched chain acyl CoA dehydrogenase, EC 1.3.99.12
   FADH2 + Tiglyl-CoA → FAD + H+ + 2-Methylbutyryl-CoA  (cytosol_0)
   Genes: Psychrobacter_glaciei_S2_bc02__testmultiplegenomes.RAST.CDS.53

175. 7-methyl-3-hydroxy-octanoyl-ACP hydro-lyase, EC 4.2.1.0
   7-methyl-3-hydroxy-octanoyl-ACP ⇌ H2O + 7-methyl-trans-oct-2-enoyl-ACP  (cytosol_0)
   Genes: Psychrobacter_glaciei_S2_bc02__testmultiplegenomes.RAST.CDS.1112 or Psychrobacter_glaciei_S2_bc02__testmultiplegenomes.RAST.CDS.1113

176. 7-methyl-trans-oct-2-enoyl-ACP:NAD+ oxidoreductase (A-specific), EC 1.3.1.0
   NADH + H+ + 7-methyl-trans-oct-2-enoyl-ACP → NAD + 7-methyl-octanoyl-ACP  (cytosol_0)
   Genes: Psychrobacter_glaciei_S2_bc02__testmultiplegenomes.RAST.CDS.619

177. 12-methyl-trans-tetra-dec-2-enoyl-ACP:NAD+ oxidoreductase (A-specific), EC 1.3.1.0
   NADH + H+ + 12-methyl-trans-tetra-dec-2-enoyl-ACP → NAD + 12-methyl-tetra-decanoyl-ACP  (cytosol_0)
   Genes: Psychrobacter_glaciei_S2_bc02__testmultiplegenomes.RAST.CDS.619

178. ATP L selenomethione S adenosyltransferase, EC 2.5.1.6
   H2O + ATP + Selenomethionine → Phosphate + PPi + H+ + Se-Adenosylselenomethionine  (cytosol_0)
   Genes: Psychrobacter_glaciei_S2_bc02__testmultiplegenomes.RAST.CDS.945

179. NAD kinase (dTTP), EC 2.7.1.23
   NAD + TTP → NADP + H+ + dTDP  (cytosol_0)
   Genes: Psychrobacter_glaciei_S2_bc02__testmultiplegenomes.RAST.CDS.3022

180. methionyl aminopeptidase
   H2O + gly-pro-L → Glycine + L-Proline  (cytosol_0)
   Genes: Psychrobacter_glaciei_S2_bc02__testmultiplegenomes.RAST.CDS.2612 or Psychrobacter_glaciei_S2_bc02__testmultiplegenomes.RAST.CDS.62 or Psychrobacter_glaciei_S2_bc02__testmultiplegenomes.RAST.CDS.2045

181. proline oxidase, EC 1.5.1.2
   L-Proline + Ubiquinone-8 → H+ + 1-Pyrroline-5-carboxylate + Ubiquinol-8  (cytosol_0)
   Genes: Psychrobacter_glaciei_S2_bc02__testmultiplegenomes.RAST.CDS.88 or Psychrobacter_glaciei_S2_bc02__testmultiplegenomes.RAST.CDS.89

182. FACOAL150(anteiso), EC 6.2.1.3
   ATP + CoA + fa4 → PPi + AMP + fa4coa  (cytosol_0)
   Genes: Psychrobacter_glaciei_S2_bc02__testmultiplegenomes.RAST.CDS.150 or Psychrobacter_glaciei_S2_bc02__testmultiplegenomes.RAST.CDS.902 or Psychrobacter_glaciei_S2_bc02__testmultiplegenomes.RAST.CDS.1551 or Psychrobacter_glaciei_S2_bc02__testmultiplegenomes.RAST.CDS.901 or Psychrobacter_glaciei_S2_bc02__testmultiplegenomes.RAST.CDS.2286 or Psychrobacter_glaciei_S2_bc02__testmultiplegenomes.RAST.CDS.1550 or Psychrobacter_glaciei_S2_bc02__testmultiplegenomes.RAST.CDS.2228 or Psychrobacter_glaciei_S2_bc02__testmultiplegenomes.RAST.CDS.151

183. isopentadecanoyl-Diacylglycerol kinase, EC 2.7.1.107
   ATP + 1,2-Diisopentadecanoyl-sn-glycerol ⇌ ADP + 1,2-diisopentadecanoyl-sn-glycerol 3-phosphate  (cytosol_0)
   Genes: Psychrobacter_glaciei_S2_bc02__testmultiplegenomes.RAST.CDS.2644 or Psychrobacter_glaciei_S2_bc02__testmultiplegenomes.RAST.CDS.2996

184. isopentadecanoyl-phosphatidate cytidylyltransferase, EC 2.7.7.41
   CTP + 1,2-diisopentadecanoyl-sn-glycerol 3-phosphate → PPi + H+ + CDP-1,2-diisopentadecanoylglycerol  (cytosol_0)
   Genes: Psychrobacter_glaciei_S2_bc02__testmultiplegenomes.RAST.CDS.2855 or Psychrobacter_glaciei_S2_bc02__testmultiplegenomes.RAST.CDS.1120

185. 8-methyl-trans-dec-2-enoyl-ACP:NAD+ oxidoreductase (A-specific), EC 1.3.1.0
   NADH + H+ + 8-methyl-trans-dec-2-enoyl-ACP → NAD + 8-methyl-decanoyl-ACP  (cytosol_0)
   Genes: Psychrobacter_glaciei_S2_bc02__testmultiplegenomes.RAST.CDS.619

186. diacylglycerol kinase (n-C16:0), EC 2.7.1.107
   ATP + 1,2-Diacyl-sn-glycerol dihexadecanoyl → ADP + 1,2-dihexadecanoyl-sn-glycerol 3-phosphate  (cytosol_0)
   Genes: Psychrobacter_glaciei_S2_bc02__testmultiplegenomes.RAST.CDS.2996 or Psychrobacter_glaciei_S2_bc02__testmultiplegenomes.RAST.CDS.2644

187. CDP-diacylglycerol synthetase (n-C16:0), EC 2.7.7.41
   CTP + 1,2-dihexadecanoyl-sn-glycerol 3-phosphate → PPi + H+ + CDP-1,2-dihexadecanoylglycerol  (cytosol_0)
   Genes: Psychrobacter_glaciei_S2_bc02__testmultiplegenomes.RAST.CDS.2855 or Psychrobacter_glaciei_S2_bc02__testmultiplegenomes.RAST.CDS.1120

188. 14-methyl-trans-pentadec-2-enoyl-ACP:NAD+ oxidoreductase (A-specific), EC 1.3.1.0
   NADH + H+ + 14-methyl-trans-pentadec-2-enoyl-ACP → NAD + 14-methyl-pentadecanoyl-ACP  (cytosol_0)
   Genes: Psychrobacter_glaciei_S2_bc02__testmultiplegenomes.RAST.CDS.619

189. 13-methyl-trans-tetra-dec-2-enoyl-ACP:NAD+ oxidoreductase (A-specific), EC 1.3.1.0
   NADH + H+ + 13-methyl-trans-tetra-dec-2-enoyl-ACP → NAD + 13-methyl-tetra-decanoyl-ACP  (cytosol_0)
   Genes: Psychrobacter_glaciei_S2_bc02__testmultiplegenomes.RAST.CDS.619

190. Undecaprenyl-diphospho-N-acetylmuramoyl-(N-acetylglucosamine)-, EC 6.3.1.2
   ATP + NH3 + Undecaprenyl-diphospho-N-acetylmuramoyl-(N-acetylglucosamine)-L-alanyl-D-glutamyl-L-lysyl-D-alanyl-D-alanine → ADP + Phosphate + H+ + Undecaprenyl-diphospho-N-acetylmuramoyl-(N-acetylglucosamine)-L-alanyl-D-glutaminyl-L-lysyl-D-alanyl-D-alanine  (cytosol_0)
   Genes: Psychrobacter_glaciei_S2_bc02__testmultiplegenomes.RAST.CDS.638

191. 10-methyl-trans-undec-2-enoyl-ACP:NAD+ oxidoreductase (A-specific), EC 1.3.1.0
   NADH + H+ + 10-methyl-trans-undec-2-enoyl-ACP → NAD + 10-methyl-undecanoyl-ACP  (cytosol_0)
   Genes: Psychrobacter_glaciei_S2_bc02__testmultiplegenomes.RAST.CDS.619

192. 6-methyl-trans-hept-2-enoyl-ACP:NAD+ oxidoreductase (A-specific), EC 1.3.1.0
   NADH + H+ + 6-methyl-trans-hept-2-enoyl-ACP → NAD + 6-methyl-heptanoyl-ACP  (cytosol_0)
   Genes: Psychrobacter_glaciei_S2_bc02__testmultiplegenomes.RAST.CDS.619

193. 11-methyl-3-hydroxy-dodecanoyl-ACP hydro-lyase, EC 4.2.1.0
   11-methyl-3-hydroxy-dodecanoyl-ACP ⇌ H2O + 11-methyl-trans-dodec-2-enoyl-ACP  (cytosol_0)
   Genes: Psychrobacter_glaciei_S2_bc02__testmultiplegenomes.RAST.CDS.1112 or Psychrobacter_glaciei_S2_bc02__testmultiplegenomes.RAST.CDS.1113

194. 11-methyl-trans-dodec-2-enoyl-ACP:NAD+ oxidoreductase (A-specific), EC 1.3.1.0
   NADH + H+ + 11-methyl-trans-dodec-2-enoyl-ACP → NAD + 11-methyl-dodecanoyl-ACP  (cytosol_0)
   Genes: Psychrobacter_glaciei_S2_bc02__testmultiplegenomes.RAST.CDS.619

195. guanylate kinase (GMP:dATP)
   H+ + dATP + GMP ⇌ GDP + dADP  (cytosol_0)
   Genes: Psychrobacter_glaciei_S2_bc02__testmultiplegenomes.RAST.CDS.1370

196. RNA transcription
   → RNA transcription  (cytosol_0)
   Genes: Psychrobacter_glaciei_S2_bc02__testmultiplegenomes.RAST.CDS.71 and Psychrobacter_glaciei_S2_bc02__testmultiplegenomes.RAST.CDS.1342 and Psychrobacter_glaciei_S2_bc02__testmultiplegenomes.RAST.CDS.1968 and Psychrobacter_glaciei_S2_bc02__testmultiplegenomes.RAST.CDS.2071 and (Psychrobacter_glaciei_S2_bc02__testmultiplegenomes.RAST.CDS.1582 or Psychrobacter_glaciei_S2_bc02__testmultiplegenomes.RAST.CDS.1580 or Psychrobacter_glaciei_S2_bc02__testmultiplegenomes.RAST.CDS.1581 or Psychrobacter_glaciei_S2_bc02__testmultiplegenomes.RAST.CDS.1579) and (Psychrobacter_glaciei_S2_bc02__testmultiplegenomes.RAST.CDS.1581 or Psychrobacter_glaciei_S2_bc02__testmultiplegenomes.RAST.CDS.1579 or Psychrobacter_glaciei_S2_bc02__testmultiplegenomes.RAST.CDS.1580 or Psychrobacter_glaciei_S2_bc02__testmultiplegenomes.RAST.CDS.1582) and Psychrobacter_glaciei_S2_bc02__testmultiplegenomes.RAST.CDS.2741 and Psychrobacter_glaciei_S2_bc02__testmultiplegenomes.RAST.CDS.2527

197. 3-hydroxyacyl-[acyl-carrier-protein] dehydratase (n-C12:1), EC 4.2.1.61
   (R)-3-hydroxy-cis-dodec-5-enoyl-[acyl-carrier protein] ⇌ H2O + trans-3-cis-5-dodecenoyl-[acyl-carrier protein]  (cytosol_0)
   Genes: Psychrobacter_glaciei_S2_bc02__testmultiplegenomes.RAST.CDS.1113 or Psychrobacter_glaciei_S2_bc02__testmultiplegenomes.RAST.CDS.1112

198. murein D,D-carboxypeptidase (murein5p4p) (periplasm), EC 3.4.16.4
   H2O + two linked disacharide pentapeptide and tetrapeptide murein units (uncrosslinked, middle of chain) ⇌ D-Alanine + two linked disacharide tetrapeptide murein units (uncrosslinked, middle of chain)  (cytosol_0)
   Genes: Psychrobacter_glaciei_S2_bc02__testmultiplegenomes.RAST.CDS.2605 or Psychrobacter_glaciei_S2_bc02__testmultiplegenomes.RAST.CDS.2885

199. UDP-N-acetylmuramoyl-L-alanyl-D-gamma-glutamyl-meso-2,6-diaminopimelate-D-alanine L,D-carboxypeptidase
   H2O + UDP-N-acetylmuramoyl-L-alanyl-D-gamma-glutamyl-meso-2,6-diaminopimelate-D-alanine ⇌ D-Alanine + UDP-N-acetylmuramoyl-L-alanyl-D-gamma-glutamyl-meso-2-6-diaminopimelate  (cytosol_0)
   Genes: Psychrobacter_glaciei_S2_bc02__testmultiplegenomes.RAST.CDS.931

200. murein D,D-carboxypeptidase (murein5px4p) (periplasm), EC 3.4.16.4
   H2O + two disacharide linked murein units, pentapeptide crosslinked tetrapeptide (A2pm->D-ala) (middle of chain) ⇌ D-Alanine + two disacharide linked murein units, tetrapeptide corsslinked tetrapeptide (A2pm->D-ala) (middle of chain)  (cytosol_0)
   Genes: Psychrobacter_glaciei_S2_bc02__testmultiplegenomes.RAST.CDS.2605 or Psychrobacter_glaciei_S2_bc02__testmultiplegenomes.RAST.CDS.2885

201. Ferrocytochrome-c:oxygen oxidoreductase, EC 1.7.2.1, 1.9.3.1
   O2 + 4 H+ + 4 Cytochrome c2+ → 2 H2O + 4 Cytochrome c3+  (cytosol_0)
   Genes: Psychrobacter_glaciei_S2_bc02__testmultiplegenomes.RAST.CDS.2333